Pathway: Lysine degradation - Blattabacterium punctulatus
KEGG pathway bpun00310
Organism: Blattabacterium punctulatus (Prokaryotes > Bacteria > Bacteroidota > Blattabacterium)
Derived from the reference map by orthology, which does not show that the pathway is active here.
Only part of this genome's gene assignments is listed here.
Class: Metabolism > Amino acid metabolism

Reactions
- 5-Oxopentanoate <=> Glutarate. 5-Oxopentanoate + NAD+ + H2O <=> Glutarate + NADH + H+ (R02401, EC 1.2.1.20). Catalysed by succinate-semialdehyde dehydrogenase / glutarate-semialdehyde dehydrogenase: DM780_00550.
- [Dihydrolipoyllysine-residue succinyltransferase] S-glutaryldihydrolipoyllysine => Glutaryl-CoA. Glutaryl-CoA + Enzyme N6-(dihydrolipoyl)lysine <=> CoA + [Dihydrolipoyllysine-residue succinyltransferase] S-glutaryldihydrolipoyllysine (R02571, EC 2.3.1.61). Catalysed by 2-oxoglutarate dehydrogenase E2 component (dihydrolipoamide succinyltransferase): DM780_02815.
- Enzyme N6-(dihydrolipoyl)lysine => Enzyme N6-(lipoyl)lysine. Enzyme N6-(dihydrolipoyl)lysine + NAD+ <=> Enzyme N6-(lipoyl)lysine + NADH + H+ (R07618, EC 1.8.1.4). Catalysed by dihydrolipoyl dehydrogenase: lpdA (DM780_00700), lpdA (DM780_01040).
